Pathway: Pentose phosphate pathway - Streptococcus chenjunshii
KEGG pathway schj00030
Organism: Streptococcus chenjunshii (Prokaryotes > Bacteria > Bacilli > Streptococcus)
The steps and any description are KEGG's general ones. This genome's genes are matched to them by orthology.
Only part of this genome's gene assignments is listed here.
Class: Metabolism > Carbohydrate metabolism

The pentose phosphate pathway is a process of glucose turnover that produces NADPH as reducing equivalents and pentoses as essential parts of nucleotides. There are two different phases in the pathway. One is irreversible oxidative phase in which glucose-6P is converted to ribulose-5P by oxidative decarboxylation, and NADPH is generated. The other is reversible non-oxidative phase in which phosphorylated sugars are interconverted to generate xylulose-5P, ribulose-5P, and ribose-5P. Phosphoribosyl pyrophosphate (PRPP) formed from ribose-5P is an activated compound used in the biosynthesis of histidine and purine/pyrimidine nucleotides. This pathway map also shows the Entner-Doudoroff pathway where 6-P-gluconate is dehydrated and then cleaved into pyruvate and glyceraldehyde-3P.

Pentose phosphate pathway, non-oxidative phase, fructose-6P => ribose-5P (module M00007, complete in this genome):
1) D-Fructose 6-phosphate + D-Glyceraldehyde 3-phosphate <=> D-Erythrose 4-phosphate + D-Xylulose 5-phosphate (R01067, EC 2.2.1.1). Catalysed by transketolase: tkt (DDV21_009360), tkt (DDV21_011045).
2) D-Erythrose 4-phosphate + D-Fructose 6-phosphate <=> Sedoheptulose 7-phosphate + D-Glyceraldehyde 3-phosphate. Sedoheptulose 7-phosphate + D-Glyceraldehyde 3-phosphate <=> D-Erythrose 4-phosphate + D-Fructose 6-phosphate (R08575, EC 2.2.1.2). Catalysed by transaldolase: fsa (DDV21_009365).
3) Sedoheptulose 7-phosphate + D-Glyceraldehyde 3-phosphate <=> D-Ribose 5-phosphate + D-Xylulose 5-phosphate (R01641, EC 2.2.1.1). Catalysed by transketolase: tkt.
4) D-Xylulose 5-phosphate <=> D-Ribulose 5-phosphate. Reaction R01529.
5) D-Ribulose 5-phosphate <=> D-Ribose 5-phosphate. D-Ribose 5-phosphate <=> D-Ribulose 5-phosphate (R01056, EC 5.3.1.6). Catalysed by ribose 5-phosphate isomerase A: rpiA (DDV21_005220); ribose 5-phosphate isomerase B: rpiB (DDV21_008995).

Pentose phosphate pathway (Pentose phosphate cycle) (module M00004, partly present):
1) beta-D-Glucose 6-phosphate => D-Glucono-1,5-lactone 6-phosphate. Reaction R02736 or R10907.
2) D-Glucono-1,5-lactone 6-phosphate => 6-Phospho-D-gluconate. Reaction R02035.
3) 6-Phospho-D-gluconate => D-Ribulose 5-phosphate. Reaction R01528 or R10221.
4) D-Ribulose 5-phosphate <=> D-Xylulose 5-phosphate. Reaction R01529.
5) From the product of step 3: D-Ribulose 5-phosphate <=> D-Ribose 5-phosphate. Reaction R01056 (rpiA, rpiB), as in step 5 of module M00007.
6) D-Ribose 5-phosphate + D-Xylulose 5-phosphate <=> Sedoheptulose 7-phosphate + D-Glyceraldehyde 3-phosphate. Reaction R01641 (tkt), as in step 3 of module M00007.
7) Sedoheptulose 7-phosphate + D-Glyceraldehyde 3-phosphate <=> D-Erythrose 4-phosphate + D-Fructose 6-phosphate. Reaction R08575 (fsa), as in step 2 of module M00007.
8) D-Erythrose 4-phosphate + D-Xylulose 5-phosphate <=> D-Fructose 6-phosphate + D-Glyceraldehyde 3-phosphate. Reaction R01067 (tkt), as in step 1 of module M00007.
9) D-Fructose 6-phosphate <=> alpha-D-Glucose 6-phosphate. alpha-D-Glucose 6-phosphate <=> D-Fructose 6-phosphate (R13199, EC 5.3.1.9). Catalysed by glucose-6-phosphate isomerase: DDV21_001495.
10) alpha-D-Glucose 6-phosphate <=> beta-D-Glucose 6-phosphate (R02739, EC 5.3.1.9). Catalysed by glucose-6-phosphate isomerase: DDV21_001495.

Further reactions:
  D-Fructose 6-phosphate => D-Fructose 1,6-bisphosphate. ATP + D-Fructose 6-phosphate <=> ADP + D-Fructose 1,6-bisphosphate (R00756, EC 2.7.1.11). Catalysed by 6-phosphofructokinase 1: pfkA (DDV21_005750).
  alpha-D-Glucose 6-phosphate <=> beta-D-Fructose 6-phosphate (R02740, EC 5.3.1.9). Catalysed by glucose-6-phosphate isomerase: DDV21_001495.
  alpha-D-Ribose 1-phosphate <=> D-Ribose 5-phosphate (R01057, EC 5.4.2.2, 5.4.2.7). Catalysed by phosphoglucomutase: DDV21_006050; phosphopentomutase: DDV21_005225.
  2-Deoxy-D-ribose 1-phosphate <=> 2-Deoxy-D-ribose 5-phosphate (R02749, EC 5.4.2.7). Catalysed by phosphopentomutase: DDV21_005225.
  2-Deoxy-D-ribose 5-phosphate <=> D-Glyceraldehyde 3-phosphate. 2-Deoxy-D-ribose 5-phosphate <=> D-Glyceraldehyde 3-phosphate + Acetaldehyde (R01066, EC 4.1.2.4). Catalysed by deoxyribose-phosphate aldolase: deoC (DDV21_006320).

Modules complete in this genome:
  Pentose phosphate pathway, non-oxidative phase, fructose-6P => ribose-5P (M00007)
